(R)-pantothenate biosynthesis in Brucella grignonensis

Class: Cofactor biosynthesis. Proteins placed by automatic annotation (unreviewed entries).

Sub-pathway: (R)-pantoate from 3-methyl-2-oxobutanoate
Step 1 of 2: 3-methyl-2-oxobutanoate hydroxymethyltransferase (EC 2.1.2.11). Genes: panB (CEV33_2285, A0A256F7I0)
  (6R)-5,10-methylene-5,6,7,8-tetrahydrofolate + 3-methyl-2-oxobutanoate + H2O = 2-dehydropantoate + (6S)-5,6,7,8-tetrahydrofolate [RHEA:11824]

Sub-pathway: (R)-pantothenate from (R)-pantoate and beta-alanine
Step 1 of 1: pantoate--beta-alanine ligase (AMP-forming) (EC 6.3.2.1). Genes: panC (CEV33_2284, A0A256F7N1)
  (R)-pantoate + beta-alanine + ATP = (R)-pantothenate + AMP + diphosphate + H(+) [RHEA:10912]
